Solute transport > channels > VIC superfamily > voltage-gated potassium cation channel (TPK/KCO)
Oryza brachyantha, MapMan bin assignment (PLAZA 5.0)

Identifier: 24.3.2.3
Parent bin: Solute transport > channels > VIC superfamily

Genes assigned to this bin (4):
OB09G12890, LOC102712831, LOC102720373, OB03G41450
